# Xylene degradation - Nocardia vulneris
KEGG pathway nvu00622
Organism: Nocardia vulneris (Prokaryotes > Bacteria > Actinomycetota > Nocardia)
Projected from a reference pathway through KEGG orthologs, so not all of it need apply to this organism.
Only part of this genome's gene assignments is listed here.
Class: Metabolism > Xenobiotics biodegradation and metabolism

Reactions:
4-Hydroxy-2-oxopentanoate => Pyruvate + Acetaldehyde. Acetaldehyde + Pyruvate <=> 4-Hydroxy-2-oxopentanoate (R00750, EC 4.1.3.39). Catalysed by 4-hydroxy 2-oxovalerate aldolase: dmpG (V7968_10045).
